Organism: Bacillus solimangrovi. Proteins placed by automatic annotation (unreviewed entries).

Sub-pathway: glutaryl-CoA from L-lysine
Step 6 of 6: dihydrolipoyllysine-residue succinyltransferase (EC 2.3.1.61). Genes: BFG57_01540 (A0A1E5LF59)
  N(6)-[(R)-dihydrolipoyl]-L-lysyl-[protein] + succinyl-CoA = N(6)-[(R)-S(8)-succinyldihydrolipoyl]-L-lysyl-[protein] + CoA [RHEA:15213]

Pathway: L-lysine degradation via saccharopine pathway (amino-acid degradation) in Bacillus solimangrovi.
